Organism: Rothia nasimurium. Proteins placed by automatic annotation (unreviewed entries).

Member: phosphoenolpyruvate carboxykinase (GTP) (EC 4.1.1.32). Genes: pckG (A7979_11065, A0A1Y1RQ69)
  oxaloacetate + GTP = phosphoenolpyruvate + GDP + CO2 [RHEA:10388]
Member: fructose-bisphosphatase (EC 3.1.3.11). Genes: A7979_06695 (A0A1Y1RLY2)
  beta-D-fructose 1,6-bisphosphate + H2O = beta-D-fructose 6-phosphate + phosphate [RHEA:11064]
Member: glucose-6-phosphate isomerase (EC 5.3.1.9). Genes: pgi (A7979_08365, A0A1Y1RLI0)
  alpha-D-glucose 6-phosphate = beta-D-fructose 6-phosphate [RHEA:11816]
Member: triose-phosphate isomerase (EC 5.3.1.1). Genes: tpiA (A7979_05955, A0A1Y1RMI0)
  D-glyceraldehyde 3-phosphate = dihydroxyacetone phosphate [RHEA:18585]
Member: pyruvate carboxylase (EC 6.4.1.1). Genes: A7979_02775 (A0A1Y1RPX4)
  hydrogencarbonate + pyruvate + ATP = oxaloacetate + ADP + phosphate + H(+) [RHEA:20844]

Pathway: gluconeogenesis (carbohydrate biosynthesis) in Rothia nasimurium.
